Amino sugar and nucleotide sugar metabolism - Pseudomonas khavaziana
KEGG pathway pkv00520
Organism: Pseudomonas khavaziana (Prokaryotes > Bacteria > other Gammaproteobacteria > Pseudomonas)
Projected from a reference pathway through KEGG orthologs, so not all of it need apply to this organism.
Only part of this genome's gene assignments is listed here.
Class: Metabolism > Glycan biosynthesis and metabolism

[UDP-MurNAc biosynthesis, Fru-6P => UDP-MurNAc (module M00995, complete in this genome)]
Step 1: D-Fructose 6-phosphate => D-Glucosamine 6-phosphate. Reaction R00768.
Step 2: D-Glucosamine 6-phosphate <=> alpha-D-Glucosamine 1-phosphate. alpha-D-Glucosamine 1-phosphate <=> D-Glucosamine 6-phosphate (R02060, EC 5.4.2.10). Catalysed by phosphoglucosamine mutase: glmM (QYQ93_24760).
Step 3: alpha-D-Glucosamine 1-phosphate => N-Acetyl-alpha-D-glucosamine 1-phosphate. Acetyl-CoA + alpha-D-Glucosamine 1-phosphate <=> CoA + N-Acetyl-alpha-D-glucosamine 1-phosphate (R05332, EC 2.3.1.157). Catalysed by bifunctional UDP-N-acetylglucosamine pyrophosphorylase / glucosamine-1-phosphate N-acetyltransferase: glmU (QYQ93_00775).
Step 4: N-Acetyl-alpha-D-glucosamine 1-phosphate => UDP-N-acetyl-alpha-D-glucosamine. UTP + N-Acetyl-alpha-D-glucosamine 1-phosphate <=> Diphosphate + UDP-N-acetyl-alpha-D-glucosamine (R00416, EC 2.7.7.23). Catalysed by bifunctional UDP-N-acetylglucosamine pyrophosphorylase / glucosamine-1-phosphate N-acetyltransferase: glmU.
Step 5: UDP-N-acetyl-alpha-D-glucosamine => UDP-N-acetyl-3-(1-carboxyvinyl)-D-glucosamine. Phosphoenolpyruvate + UDP-N-acetyl-alpha-D-glucosamine <=> UDP-N-acetyl-3-(1-carboxyvinyl)-D-glucosamine + Orthophosphate (R00660, EC 2.5.1.7). Catalysed by UDP-N-acetylglucosamine 1-carboxyvinyltransferase: murA (QYQ93_05430).
Step 6: UDP-N-acetyl-3-(1-carboxyvinyl)-D-glucosamine => UDP-N-acetylmuramate. UDP-N-acetylmuramate + NAD+ <=> UDP-N-acetyl-3-(1-carboxyvinyl)-D-glucosamine + NADH + H+ (R03191, EC 1.3.1.98). Catalysed by UDP-N-acetylmuramate dehydrogenase: murB (QYQ93_17465). Alternatively: UDP-N-acetylmuramate + NADP+ <=> UDP-N-acetyl-3-(1-carboxyvinyl)-D-glucosamine + NADPH + H+ (R03192, EC 1.3.1.98). Catalysed by UDP-N-acetylmuramate dehydrogenase: murB.

[UDP-Glc biosynthesis, Glc => UDP-Glc (module M00549, complete in this genome)]
Step 1: alpha-D-Glucose => alpha-D-Glucose 6-phosphate. Reaction R01786 or R02189.
Step 2: alpha-D-Glucose 6-phosphate <=> D-Glucose 1-phosphate. D-Glucose 1-phosphate <=> alpha-D-Glucose 6-phosphate (R00959, EC 5.4.2.2). Catalysed by phosphoglucomutase: pgm (QYQ93_14300).
Step 3: D-Glucose 1-phosphate <=> UDP-glucose. UTP + D-Glucose 1-phosphate <=> Diphosphate + UDP-glucose (R00289, EC 2.7.7.9). Catalysed by UTP--glucose-1-phosphate uridylyltransferase: galU (QYQ93_15065).

[Further reactions]
N-Acetylmuramic acid 6-phosphate => N-Acetylmuramate. N-Acetylmuramic acid 6-phosphate + H2O <=> N-Acetylmuramate + Orthophosphate (R11785, EC 3.1.3.105). Catalysed by N-acetyl-D-muramate 6-phosphate phosphatase: mupP (QYQ93_09055).
N-Acetyl-D-glucosamine 6-phosphate => D-Glucosamine 6-phosphate. N-Acetyl-D-glucosamine 6-phosphate + H2O <=> D-Glucosamine 6-phosphate + Acetate (R02059, EC 3.5.1.25). Catalysed by N-acetylglucosamine-6-phosphate deacetylase: nagA (QYQ93_23755).
N-Acetyl-D-glucosamine => N-Acetyl-D-glucosamine 6-phosphate. Protein N(pi)-phospho-L-histidine + N-Acetyl-D-glucosamine <=> Protein histidine + N-Acetyl-D-glucosamine 6-phosphate (R05199, EC 2.7.1.193). Catalysed by N-acetylglucosamine PTS system EIICBA or EIICB component: nagE (QYQ93_23770).
Chitobiose => N-Acetyl-D-glucosamine. Chitobiose + H2O <=> 2 N-Acetyl-D-glucosamine (R00022, EC 3.2.1.52). Catalysed by beta-N-acetylhexosaminidase: nagZ (QYQ93_08780).
alpha-D-Glucose 6-phosphate <=> beta-D-Fructose 6-phosphate (R02740, EC 5.3.1.9). Catalysed by glucose-6-phosphate isomerase: pgi (QYQ93_24675).
alpha-D-Glucose 6-phosphate <=> D-Fructose 6-phosphate (R13199, EC 5.3.1.9). Catalysed by glucose-6-phosphate isomerase: pgi.
D-Glucose 1-phosphate => dTDP-glucose. dTTP + D-Glucose 1-phosphate <=> Diphosphate + dTDP-glucose (R02328, EC 2.7.7.24). Catalysed by glucose-1-phosphate thymidylyltransferase: rfbA (QYQ93_02375).

[Modules complete in this genome]
UDP-Glc biosynthesis, Glc => UDP-Glc (M00549)
UDP-GlcNAc biosynthesis, prokaryotes, Fru-6P => UDP-GlcNAc (M00909)
UDP-MurNAc biosynthesis, Fru-6P => UDP-MurNAc (M00995)
UDP-MurNAc biosynthesis, anhMurNAc => UDP-MurNAc (M00996)
